Histidine metabolism in Acinetobacter sp. (strain ADP1)
Subsystem of Path2Models BMID000000140771, a genome-scale metabolic model of Acinetobacter sp. (strain ADP1). It holds 15 reactions and 33 genes.
The model assigns no subsystems; reactions are grouped by the KEGG pathway of their KEGG reaction, so a group may be only a fragment of its pathway. Arrows are two-way because the pipeline did not curate directions.

reaction | equation | compartment | EC | gene rule | PMID
MNXR47198_i: 4-imidazolone-5-propanoate:oxygen oxidoreductase | H2O + dioxygen + 4-Imidazolone-5-propanoate <=> hydrogen peroxide + hydantoin-5-propionate | intracellular | 1.14.13.-, 1.17.3.2 | ACIAD_RS07320 [ACIAD1595] or ACIAD_RS07990 [ACIAD1733] | -
MNXR56038_i: 4,5-Dihydro-4-oxo-5-imidazolepropanoate hydro-lyase | H(+) + 4-Imidazolone-5-propanoate <=> H(+) + H2O + trans-urocanate | intracellular | 4.2.1.49 | ACIAD_RS05370 [ACIAD1166] | -
MNXR2963_i: L-histidine ammonia-lyase (urocanate-forming) | NH4(+) + trans-urocanate <=> L-histidine zwitterion | intracellular | 4.3.1.3 | ACIAD_RS02615 [ACIAD0574] or MetaCyc_GJVV_535_MONOMER | -
MNXR59227_i: L-histidinal:NAD+ oxidoreductase | H2O + L-histidinal + NAD(+) <=> 2 H(+) + NADH(2-) + L-histidine zwitterion | intracellular | 1.1.1.23 | hisD [ACIAD0663] or MetaCyc_GJVV_626_MONOMER | -
MNXR790_i: S-adenosyl-L-methionine:L-histidine N-methyltransferase | H(+) + S-adenosyl-L-homocysteine + N(pros)-methyl-L-histidine <=> L-histidine zwitterion + S-adenosyl-L-methionine | intracellular | 2.1.1.- | ACIAD_RS05690 [ACIAD1236] or ACIAD_RS06550 [ACIAD1418] or ACIAD_RS06900 [ACIAD1495] or ACIAD_RS13530 [ACIAD2995] | -
MNXR3098_i: Imidazole acetaldehyde:NAD+ oxidoreductase | 2 H(+) + NADH(2-) + imidazole-4-acetate <=> imidazole-4-acetaldehyde + H2O + NAD(+) | intracellular | 1.2.1.3 | ACIAD_RS07230 [ACIAD1577] or exaC [ACIAD2018] or tgnC [ACIAD2542] or MetaCyc_GJVV_127_MONOMER or MetaCyc_GJVV_1912_MONOMER or MetaCyc_GJVV_2366_MONOMER | -
MNXR58251_i: L-Histidinol:NAD+ oxidoreductase | H(+) + NADH(2-) + L-histidinal <=> L-histidinol(1+) + NAD(+) | intracellular | 1.1.1.23 | hisD [ACIAD0663] or MetaCyc_GJVV_626_MONOMER | -
MNXR2969_i: L-Histidinol-phosphate phosphohydrolase | L-histidinol(1+) + phosphate <=> L-histidinol phosphate(1-) + H2O | intracellular | 3.1.3.15 | MetaCyc_GJVV_3147_MONOMER | -
MNXR31722_i: 5-Amino-2-oxopentanoate:2-oxoglutarate aminotransferase | 3-(imidazol-4-yl)-2-oxopropyl phosphate(2-) + L-glutamate <=> L-histidinol phosphate(1-) + 2-oxoglutarate | intracellular | 2.6.1.9 | hisC [ACIAD0664] or MetaCyc_GJVV_627_MONOMER | -
MNXR55088_i: 1-(5-phospho-D-ribosyl)-ATP:diphosphate phospho-alpha-D-ribosyl-transferase | ATP + 5-phosphoribosyl diphosphate <=> diphosphate(3-) + 1-(5-phospho-D-ribosyl)-ATP | intracellular | 2.4.2.17 | hisG [ACIAD0661] or ACIAD_RS05780 [ACIAD1257] or MetaCyc_GJVV_625_MONOMER or MetaCyc_GJVV_1188_MONOMER | -
MNXR4426_i: Phosphoribosyl-ATP pyrophosphohydrolase | H(+) + diphosphate(3-) + 1-(5-phosphoribosyl)-5'-AMP <=> 1-(5-phospho-D-ribosyl)-ATP + H2O | intracellular | 3.6.1.31 | hisIE [ACIAD0380] or MetaCyc_GJVV_362_MONOMER | -
MNXR3090_i: D-erythro-1-(Imidazol-4-yl)glycerol 3-phosphate hydro-lyase | 3-(imidazol-4-yl)-2-oxopropyl phosphate(2-) + H2O <=> D-erythro-1-(imidazol-4-yl)glycerol 3-phosphate(2-) | intracellular | 4.2.1.19 | hisB [ACIAD3395] or MetaCyc_GJVV_3147_MONOMER | -
MNXR31741_i: R04558 | H(+) + D-erythro-1-(imidazol-4-yl)glycerol 3-phosphate(2-) + 5-amino-1-(5-phospho-D-ribosyl)imidazole-4-carboxamide(2-) + L-glutamate <=> 5-[(5-phospho-1-deoxy-D-ribulos-1-ylimino)methylamino]-1-(5-phospho-D-ribosyl)imidazole-4-carboxamide + L-glutamine zwitterion | intracellular | 2.4.2.-, 4.1.3.- | hisF [ACIAD3404] or hisH [ACIAD3396] or MetaCyc_GJVV_3148_MONOMER or MetaCyc_GJVV_3156_MONOMER | -
MNXR4439_i: N-(5'-Phospho-D-ribosylformimino)-5-amino-1- (5''-phospho-D-ribosyl)-4-imidazolecarboxamide ketol-isomerase | 1-(5-phospho-D-ribosyl)-5-[(5-phospho-D-ribosylamino)methylideneamino]imidazole-4-carboxamide(4-) <=> 5-[(5-phospho-1-deoxy-D-ribulos-1-ylimino)methylamino]-1-(5-phospho-D-ribosyl)imidazole-4-carboxamide | intracellular | 5.3.1.16 | hisA [ACIAD3398] or MetaCyc_GJVV_3150_MONOMER | -
MNXR4424_i: 1-(5-phospho-D-ribosyl)-AMP 1,6-hydrolase | 1-(5-phospho-D-ribosyl)-5-[(5-phospho-D-ribosylamino)methylideneamino]imidazole-4-carboxamide(4-) <=> 1-(5-phosphoribosyl)-5'-AMP + H2O | intracellular | 3.5.4.19 | hisIE [ACIAD0380] or MetaCyc_GJVV_362_MONOMER | -

Genes: ACIAD_RS07320, ACIAD_RS07990, ACIAD_RS05370, ACIAD_RS02615, MetaCyc_GJVV_535_MONOMER, ACIAD_RS07230, exaC, tgnC, MetaCyc_GJVV_127_MONOMER, MetaCyc_GJVV_1912_MONOMER, MetaCyc_GJVV_2366_MONOMER, hisG, ACIAD_RS05780, MetaCyc_GJVV_625_MONOMER, MetaCyc_GJVV_1188_MONOMER, hisD, MetaCyc_GJVV_626_MONOMER, hisC, MetaCyc_GJVV_627_MONOMER, hisB, MetaCyc_GJVV_3147_MONOMER, hisA, MetaCyc_GJVV_3150_MONOMER, hisIE, MetaCyc_GJVV_362_MONOMER, hisF, hisH, MetaCyc_GJVV_3148_MONOMER, MetaCyc_GJVV_3156_MONOMER, ACIAD_RS05690, ACIAD_RS06550, ACIAD_RS06900, ACIAD_RS13530